# ABC transporters - Neisseria subflava
KEGG pathway nsf02010
Organism: Neisseria subflava (Prokaryotes > Bacteria > Betaproteobacteria > Neisseria)
Projected from a reference pathway through KEGG orthologs, so not all of it need apply to this organism.
Class: Environmental Information Processing > Membrane transport

The ATP-binding cassette (ABC) transporters form one of the largest known protein families, and are widespread in bacteria, archaea, and eukaryotes. They couple ATP hydrolysis to active transport of a wide variety of substrates such as ions, sugars, lipids, sterols, peptides, proteins, and drugs. The structure of a prokaryotic ABC transporter usually consists of three components; typically two integral membrane proteins each having six transmembrane segments, two peripheral proteins that bind and hydrolyze ATP, and a periplasmic (or lipoprotein) substrate-binding protein. Many of the genes for the three components form operons as in fact observed in many bacterial and archaeal genomes. On the other hand, in a typical eukaryotic ABC transporter, the membrane spanning protein and the ATP-binding protein are fused, forming a multi-domain protein with the membrane-spanning domain (MSD) and the nucleotide-binding domain (NBD).

## Interactions and regulation (reference wiring, genes placed by orthology)
Key: -> activation, -| inhibition, => induced expression, =| repressed expression, --- binding, -+- dissociation, ..> indirect effect, -/- lost interaction, ... state change.
Sulfate/Thiosulfate is linked to the complex of FAH66_04245 [cysA] + cysW + cysT + FAH66_05365 [cysP] (relation type not given)
Thiamine is linked to the complex of FAH66_08530 [thiQ] + FAH66_09900 [thiP] + FAH66_09145 [thiB] (relation type not given)
L-Cystine is linked to the complex of FAH66_04325 [tcyC] + FAH66_04320 [tcyB] + FAH66_04315 [tcyA] (relation type not given)
Lipoprotein is linked to the complex of lolD + FAH66_04605 [lolC_E_F] (relation type not given)
Putrescine is linked to the complex of FAH66_02685 [potI] + potA + FAH66_03215 [potF]/FAH66_06280 [potF]/FAH66_07015 [potF] + FAH66_02690 [potH] (relation type not given)
Lipopolysaccharide is linked to the complex of lptB + lptG + lptF (relation type not given)
D-Methionine is linked to the complex of FAH66_00830 [metN] + FAH66_00825 [metI] + FAH66_00820 [metQ] (relation type not given)
Oligopeptide is linked to the complex of FAH66_02230 [oppF] + oppC + oppB + FAH66_02210 [oppA] (relation type not given)
Phospholipid is linked to the complex of FAH66_08090 [mlaF] + mlaE + FAH66_05225 [mlaC]/FAH66_08105 [mlaC] + mlaD + FAH66_08110 [mlaB] (relation type not given)

## Genes
FAH66_05365: sulfate ABC transporter substrate-binding protein [K02048]
cysT (FAH66_04235): sulfate ABC transporter permease subunit CysT [K02046]
cysW (FAH66_04240): sulfate ABC transporter permease subunit CysW [K02047]
FAH66_04245: sulfate/molybdate ABC transporter ATP-binding protein [K02045; EC 7.3.2.3]
FAH66_09145: thiamine ABC transporter substrate-binding protein [K02064]
FAH66_09900: iron ABC transporter permease [K02063]
FAH66_08530: ABC transporter ATP-binding protein [K02062; EC 7.6.2.15]
FAH66_03215: polyamine ABC transporter substrate-binding protein [K11073]
FAH66_06280: polyamine ABC transporter substrate-binding protein [K11073]
FAH66_07015: extracellular solute-binding protein [K11073]
FAH66_02685: ABC transporter permease subunit [K11074]
FAH66_02690: ABC transporter permease subunit [K11075]
potA (FAH66_02695): polyamine ABC transporter ATP-binding protein [K11076; EC 7.6.2.16]
FAH66_05225: ABC transporter substrate-binding protein [K07323]
FAH66_08105: phospholipid-binding protein MlaC [K07323]
mlaD (FAH66_08100): outer membrane lipid asymmetry maintenance protein MlaD [K02067]
mlaE (FAH66_08095): lipid asymmetry maintenance ABC transporter permease subunit MlaE [K02066]
FAH66_08110: STAS domain-containing protein [K07122]
FAH66_08090: ABC transporter ATP-binding protein [K02065]
FAH66_04315: amino acid ABC transporter substrate-binding protein [K02424]
FAH66_04320: amino acid ABC transporter permease [K10009]
FAH66_04325: amino acid ABC transporter ATP-binding protein [K10010; EC 7.4.2.1]
FAH66_00820: hypothetical protein [K02073]
FAH66_00825: ABC transporter permease [K02072]
FAH66_00830: methionine ABC transporter ATP-binding protein [K02071]
FAH66_02210: oligopeptide ABC transporter substrate-binding protein OppA [K15580]
oppB (FAH66_02220): oligopeptide ABC transporter permease OppB [K15581]
oppC (FAH66_02225): oligopeptide ABC transporter permease OppC [K15582]
FAH66_02230: ABC transporter ATP-binding protein [K10823]
FAH66_09985: ABC transporter substrate-binding protein [K13893]
FAH66_02460: ABC transporter permease subunit [K13894]
FAH66_02465: ABC transporter permease [K13895]
FAH66_02385: ABC transporter ATP-binding protein [K13896]
FAH66_04605: lipoprotein-releasing ABC transporter permease subunit [K09808]
lolD (FAH66_04600): lipoprotein-releasing ABC transporter ATP-binding protein LolD [K09810; EC 7.6.2.-]
lptF (FAH66_01310): LPS export ABC transporter permease LptF [K07091]
lptG (FAH66_01315): LPS export ABC transporter permease LptG [K11720]
lptB (FAH66_07185): LPS export ABC transporter ATP-binding protein [K06861; EC 7.5.2.5]
FAH66_00805: ABC transporter permease [K19341]
FAH66_00800: ABC transporter ATP-binding protein [K19340]
ftsX (FAH66_09450): cell division protein FtsX [K09811]
ftsE (FAH66_09455): cell division ATP-binding protein FtsE [K09812]
msbA (FAH66_03095): lipid A export permease/ATP-binding protein MsbA [K11085; EC 7.5.2.6]
FAH66_09555: ABC transporter ATP-binding protein [K18893]
FAH66_02325: type I secretion system permease/ATPase [K12541]
macB (FAH66_00910): MacB family efflux pump subunit [K05685; EC 7.6.2.-]
FAH66_03180: ABC transporter ATP-binding protein/permease [K02471]
FAH66_07065: ABC transporter ATP-binding protein/permease [K02471]
